Anaplerotic Reactions in Pedobacter suwonensis DSM 18130
Subsystem of EMBL GEMs Pedobacter suwonensis DSM 18130, a genome-scale metabolic model of Pedobacter suwonensis DSM 18130. It holds 5 reactions and 6 genes.
The model file names no subsystems; reactions are grouped by the subsystem or pathway that their identifiers have in BiGG, VMH, KEGG or MetaCyc, so a group may be only a fragment of its pathway.

- L-Malate + NADP+ => CO2 + NADPH + Pyruvate in the cytosol. Malic enzyme (NADP) (EC 1.1.1.40), encoded by DV942_RS15365.
- H2O + Diphosphate => H+ + 2 Phosphate in the cytosol. Inorganic diphosphatase (EC 3.6.1.1), encoded by WP_090981463.1 or WP_090981907.1 or WP_090985202.1.
- H2O + Inorganic triphosphate => H+ + Phosphate + Diphosphate in the cytosol. Inorganic triphosphatase (EC 3.6.1.25), encoded by WP_090981463.1 or WP_090981907.1.
- CO2 + H2O + Phosphoenolpyruvate => H+ + Oxaloacetate + Phosphate in the cytosol. Phosphoenolpyruvate carboxylase (EC 4.1.1.31), encoded by WP_090983381.1.
- ATP + Oxaloacetate => ADP + CO2 + Phosphoenolpyruvate in the cytosol. Phosphoenolpyruvate carboxykinase (EC 4.1.1.49), encoded by WP_090984418.1.

Genes: DV942_RS15365, WP_090981463.1, WP_090981907.1, WP_090985202.1, WP_090983381.1, WP_090984418.1